Lipoic acid metabolism - Serratia symbiotica
KEGG pathway ssz00785
Organism: Serratia symbiotica (Prokaryotes > Bacteria > Enterobacteria > Serratia)
Derived from the reference map by orthology, which does not show that the pathway is active here.
Class: Metabolism > Metabolism of cofactors and vitamins

Pyruvate oxidation, pyruvate => acetyl-CoA (module M00307, complete in this genome):
(1) Pyruvate + Thiamin diphosphate => 2-(alpha-Hydroxyethyl)thiamine diphosphate. Pyruvate + Thiamin diphosphate <=> 2-(alpha-Hydroxyethyl)thiamine diphosphate + CO2 (R00014, EC 1.2.4.1). Catalysed by pyruvate dehydrogenase E1 component: aceE (SCc_574).
(2) 2-(alpha-Hydroxyethyl)thiamine diphosphate + Enzyme N6-(lipoyl)lysine <=> [Dihydrolipoyllysine-residue acetyltransferase] S-acetyldihydrolipoyllysine + Thiamin diphosphate (R03270, EC 1.2.4.1). Catalysed by pyruvate dehydrogenase E1 component: aceE.
(3) [Dihydrolipoyllysine-residue acetyltransferase] S-acetyldihydrolipoyllysine => Acetyl-CoA + Enzyme N6-(dihydrolipoyl)lysine. Acetyl-CoA + Enzyme N6-(dihydrolipoyl)lysine <=> CoA + [Dihydrolipoyllysine-residue acetyltransferase] S-acetyldihydrolipoyllysine (R02569, EC 2.3.1.12). Catalysed by pyruvate dehydrogenase E2 component (dihydrolipoyllysine-residue acetyltransferase): aceF (SCc_573).
- Alternative to steps 1-3: Pyruvate => Acetyl-CoA. Pyruvate + CoA + NAD+ <=> Acetyl-CoA + CO2 + NADH + H+ (R00209, EC 1.2.1.104). Catalysed by pyruvate dehydrogenase E1 component: aceE; dihydrolipoyl dehydrogenase: lpdA (SCc_572); pyruvate dehydrogenase E2 component (dihydrolipoyllysine-residue acetyltransferase): aceF.
(4) Enzyme N6-(dihydrolipoyl)lysine <=> Enzyme N6-(lipoyl)lysine. Enzyme N6-(dihydrolipoyl)lysine + NAD+ <=> Enzyme N6-(lipoyl)lysine + NADH + H+ (R07618, EC 1.8.1.4). Catalysed by dihydrolipoyl dehydrogenase: lpdA.

Lipoic acid biosynthesis, plants and bacteria, octanoyl-ACP => dihydrolipoyl-E2/H (module M00881, complete in this genome):
(1) Octanoyl-[acp] => [Lipoyl-carrier protein E2]-N6-octanoyl-L-lysine. Octanoyl-[acp] + Lipoyl-carrier protein E2 <=> [Lipoyl-carrier protein E2]-N6-octanoyl-L-lysine + Acyl-carrier protein (R12427, EC 2.3.1.181). Catalysed by lipoyl(octanoyl) transferase: lipB (SCc_230).
(2) [Lipoyl-carrier protein E2]-N6-octanoyl-L-lysine => Enzyme N6-(dihydrolipoyl)lysine. [Lipoyl-carrier protein E2]-N6-octanoyl-L-lysine + [Fe-S] cluster scaffold protein carrying a [4Fe-4S]2+ cluster + 2 S-Adenosyl-L-methionine + 2 Reduced [2Fe-2S] ferredoxin + 8 H+ <=> Enzyme N6-(dihydrolipoyl)lysine + [Fe-S] cluster scaffold protein + 2 Hydrogen sulfide + 4 Fe2+ + 2 L-Methionine + 2 5'-Deoxyadenosine + 2 Oxidized [2Fe-2S] ferredoxin (R12423, EC 2.8.1.8). Catalysed by lipoyl synthase: lipA (SCc_229).
(3) From the substrate of step 1: Octanoyl-[acp] => [Glycine cleavage system H]-N6-octanoyl-L-lysine. Octanoyl-[acp] + Glycine cleavage system H <=> [Glycine cleavage system H]-N6-octanoyl-L-lysine + Acyl-carrier protein (R12428, EC 2.3.1.181). Catalysed by lipoyl(octanoyl) transferase: lipB.
(4) [Glycine cleavage system H]-N6-octanoyl-L-lysine => Dihydrolipoylprotein. [Glycine cleavage system H]-N6-octanoyl-L-lysine + [Fe-S] cluster scaffold protein carrying a [4Fe-4S]2+ cluster + 2 S-Adenosyl-L-methionine + 2 Reduced [2Fe-2S] ferredoxin + 8 H+ <=> Dihydrolipoylprotein + [Fe-S] cluster scaffold protein + 2 Hydrogen sulfide + 4 Fe2+ + 2 L-Methionine + 2 5'-Deoxyadenosine + 2 Oxidized [2Fe-2S] ferredoxin (R12424, EC 2.8.1.8). Catalysed by lipoyl synthase: lipA.

Further reactions:
- Dihydrolipoylprotein <=> Lipoylprotein. Dihydrolipoylprotein + NAD+ <=> Lipoylprotein + NADH + H+ (R03815, EC 1.8.1.4). Catalysed by dihydrolipoyl dehydrogenase: lpdA.

Modules complete in this genome:
- Pyruvate oxidation, pyruvate => acetyl-CoA (M00307)
- Lipoic acid biosynthesis, plants and bacteria, octanoyl-ACP => dihydrolipoyl-E2/H (M00881)
